One subsystem of Gut microbiome atlas model msp_0424, a genome-scale metabolic model of unclassified Christensenellaceae-Catabacteriaceae (metagenomic species pangenome msp_0424): 18 reactions.
The model file names no subsystems; reactions are grouped by the subsystem or pathway that their identifiers have in BiGG, VMH, KEGG or MetaCyc, so a group may be only a fragment of its pathway.

1. L-Tyrosine:tRNA(Tyr) ligase (AMP-forming), EC 6.1.1.1
   ATP + H+ + L-Tyrosine + tRNA(Tyr) → PPi + AMP + L-Tyrosyl-tRNA(Tyr)  (cytosol)

2. L-Alanine:tRNA(Ala) ligase (AMP-forming), EC 6.1.1.7
   ATP + L-Alanine + H+ + tRNA(Ala) → PPi + AMP + L-Alanyl-tRNA  (cytosol)

3. L-Arginine:tRNA(Arg) ligase (AMP-forming), EC 6.1.1.19
   ATP + L-Arginine + H+ + tRNA(Arg) → PPi + AMP + L-Arginyl-tRNA  (cytosol)

4. L-Asparagine:tRNA(Asn) ligase (AMP-forming), EC 6.1.1.22
   ATP + H+ + L-Asparagine + tRNA(Asn) → PPi + AMP + Asn-tRNA(Asn)  (cytosol)

5. L-Cysteine:tRNA(Cys) ligase (AMP-forming), EC 6.1.1.16
   ATP + H+ + L-Cysteine + tRNA(Cys) → PPi + AMP + L-Cysteinyl-tRNA(Cys)  (cytosol)

6. L-Glutamine:tRNA(Gln) ligase (AMP-forming), EC 6.1.1.18
   ATP + L-Glutamine + H+ + tRNA(Gln) → PPi + AMP + Gln-tRNA(Gln)  (cytosol)

7. Glycine:tRNA(Gly) ligase (AMP-forming), EC 6.1.1.14
   ATP + Glycine + H+ + tRNA(Gly) → PPi + AMP + Glycyl-tRNA(Gly)  (cytosol)

8. L-Histidine:tRNA(His) ligase (AMP-forming), EC 6.1.1.21
   ATP + H+ + L-Histidine + tRNA(His) → PPi + AMP + L-Histidyl-tRNA(His)  (cytosol)

9. L-Isoleucine:tRNA(Ile) ligase (AMP-forming), EC 6.1.1.5
   ATP + H+ + L-Isoleucine + tRNA(Ile) → PPi + AMP + L-Isoleucyl-tRNA(Ile)  (cytosol)

10. L-Leucine:tRNA(Leu) ligase (AMP-forming), EC 6.1.1.4
   ATP + H+ + L-Leucine + tRNA(Leu) → PPi + AMP + L-Leucyl-tRNA  (cytosol)

11. L-Methionine:tRNAMet ligase (AMP-forming), EC 6.1.1.10
   ATP + L-Methionine + H+ + tRNA(Met) → PPi + AMP + L-Methionyl-tRNA  (cytosol)

12. L-Phenylalanine:tRNA(Ala) ligase (AMP-forming), EC 6.1.1.20
   ATP + L-Phenylalanine + H+ + tRNA(Phe) → PPi + AMP + L-Phenylalanyl-tRNA(Phe)  (cytosol)

13. L-Proline:tRNA(Pro) ligase (AMP-forming), EC 6.1.1.15
   ATP + H+ + L-Proline + tRNA(Pro) → PPi + AMP + L-Prolyl-tRNA(Pro)  (cytosol)

14. L-Serine:tRNA(Ser) ligase (AMP-forming), EC 6.1.1.11
   ATP + L-Serine + tRNA(Ser) → PPi + AMP + L-Seryl-tRNA(Ser)  (cytosol)

15. L-Threonine:tRNA(Thr) ligase (AMP-forming), EC 6.1.1.3
   ATP + L-Threonine + tRNA(Thr) → PPi + AMP + L-Threonyl-tRNA(Thr)  (cytosol)

16. L-Tryptophan -tRNA(Trp) ligase (AMP-forming), EC 6.1.1.2
   ATP + L-Tryptophan + H+ + tRNA(Trp) → PPi + AMP + L-Tryptophanyl-tRNA(Trp)  (cytosol)

17. L-Valine:tRNAVal ligase (AMP-forming), EC 6.1.1.9
   ATP + H+ + L-Valine + tRNA(Val) → PPi + AMP + L-Valyl-tRNA(Val)  (cytosol)

18. L-Aspartate:tRNA(Asp) ligase (AMP-forming), EC 6.1.1.12, 6.1.1.23
   ATP + L-Aspartate + H+ + tRNA(Asp) → PPi + AMP + L-Aspartyl-tRNA(Asp)  (cytosol)

Subsystem: Aminoacyl-tRNA biosynthesis